# Sphingolipid metabolism - Reichenbachiella agarivorans
KEGG pathway rek00600
Organism: Reichenbachiella agarivorans (Prokaryotes > Bacteria > Bacteroidota > Reichenbachiella)
Derived from the reference map by orthology, which does not show that the pathway is active here.
Class: Metabolism > Lipid metabolism

Ceramide biosynthesis (module M00094, partly present)
Step 1: Palmitoyl-CoA + L-Serine => 3-Dehydrosphinganine. Palmitoyl-CoA + L-Serine <=> 3-Dehydrosphinganine + CoA + CO2 (R01281, EC 2.3.1.50). Catalysed by serine palmitoyltransferase: N6H18_02850.
Step 2: 3-Dehydrosphinganine => Sphinganine. Sphinganine + NADP+ <=> 3-Dehydrosphinganine + NADPH + H+ (R02978, EC 1.1.1.102). Catalysed by 3-dehydrosphinganine reductase: N6H18_05505.
Step 3: Sphinganine => Dihydroceramide. Reaction R06517. No gene is listed for this step.
Step 4: Dihydroceramide => N-Acylsphingosine. Reaction R06519. No gene is listed for this step.

Further reactions
- 3-Dehydrosphinganine => Oxidized ceramide. 3-Dehydrosphinganine + Acyl-CoA <=> Oxidized ceramide + CoA (R13552, EC 2.3.1.-). Catalysed by bacterial ceramide synthase: N6H18_02845.
- Sulfatide => Galactosylceramide. Sulfatide + H2O <=> Galactosylceramide + Sulfate (R04856, EC 3.1.6.1). Catalysed by arylsulfatase: N6H18_01355, N6H18_10150, N6H18_16385, N6H18_16390.
- Glucosylceramide => N-Acylsphingosine. Glucosylceramide + H2O <=> D-Glucose + N-Acylsphingosine (R01498, EC 3.2.1.45). Catalysed by glucosylceramidase: N6H18_01745.
- Lactosylceramide => Glucosylceramide. Lactosylceramide + H2O <=> Glucosylceramide + D-Galactose (R03355, EC 3.2.1.23). Catalysed by beta-galactosidase: N6H18_16720, N6H18_16975.
- Gangliotriaosylceramide-II3 sulfate => Lactosylceramide sulfate. Gangliotriaosylceramide-II3 sulfate + H2O <=> Lactosylceramide sulfate + N-Acetyl-D-galactosamine (R12963, EC 3.2.1.52). Catalysed by hexosaminidase: N6H18_07870.
- Globoside => alpha-D-Galactosyl-(1->4)-beta-D-galactosyl-(1->4)-beta-D-glucosyl-(1<->1)-ceramide. alpha-D-Galactosyl-(1->4)-beta-D-galactosyl-(1->4)-beta-D-glucosyl-(1<->1)-ceramide + N-Acetyl-D-galactosamine <=> Globoside + H2O (R04184, EC 3.2.1.52). Catalysed by hexosaminidase: N6H18_07870.
- N-Acetyl-D-galactosaminyl-(N-acetylneuraminyl)-D-galactosyl-D-glucosylceramide => GM3. N-Acetyl-D-galactosaminyl-(N-acetylneuraminyl)-D-galactosyl-D-glucosylceramide + H2O <=> GM3 + N-Acetyl-D-galactosamine (R04586, EC 3.2.1.52). Catalysed by hexosaminidase: N6H18_07870.
- GA2 => Lactosylceramide. GA2 + H2O <=> Lactosylceramide + N-Acetyl-D-galactosamine (R03492, EC 3.2.1.52). Catalysed by hexosaminidase: N6H18_07870.
- D-Glucosylsphingosine => Sphingosine. D-Glucosylsphingosine + H2O <=> D-Glucose + Sphingosine (R13178, EC 3.2.1.45). Catalysed by glucosylceramidase: N6H18_01745.
